Pyruvate metabolism in unclassified Lachnospiraceae (metagenomic species pangenome msp_1478)
Subsystem of Gut microbiome atlas model msp_1478, a genome-scale metabolic model of unclassified Lachnospiraceae (metagenomic species pangenome msp_1478). It holds 4 reactions.
The model file names no subsystems; reactions are grouped by the subsystem or pathway that their identifiers have in BiGG, VMH, KEGG or MetaCyc, so a group may be only a fragment of its pathway.

1. S-(2-Hydroxyacyl)glutathione hydrolase, EC 3.1.2.6
   H2O + (R)-S-Lactoylglutathione -> GSH + H+ + D-Lactate  (cytosol)

2. NTP:pyruvate O2-phosphotransferase, EC 2.7.1.40
   Phosphoenolpyruvate + NDP -> Pyruvate + NTP  (cytosol)

3. Acetyl-CoA:formate C-acetyltransferase, EC 2.3.1.54
   CoA + Pyruvate -> Acetyl-CoA + Formate  (cytosol)

4. (R)-S-Lactoylglutathione methylglyoxal-lyase (isomerizing), EC 4.4.1.5
   (R)-S-Lactoylglutathione -> GSH + 2-Oxopropanal  (cytosol)